Organism: Salvia bowleyana
Source: MapMan bin assignment (PLAZA 5.0)

Genes assigned to this bin (2):
- SalBow6G5645
- SalBow5G5239

MapMan bin: Chromatin organisation > organelle machinery > SWI-B chromatin-remodeling complexes > component SWIB
Identifier: 12.6.1.1
Parent bin: Chromatin organisation > organelle machinery > SWI-B chromatin-remodeling complexes
